Organism: Sellimonas intestinalis. Proteins placed by automatic annotation (unreviewed entries).

Sub-pathway: phosphatidylglycerol from CDP-diacylglycerol
Step 1 of 2: CDP-diacylglycerol--glycerol-3-phosphate 1-phosphatidyltransferase (EC 2.7.8.5). Genes: pgsA (DW016_00160, A0A3E3K4U8), DW016_01985 (A0A3E3K5W1)
  a CDP-1,2-diacyl-sn-glycerol + sn-glycerol 3-phosphate = a 1,2-diacyl-sn-glycero-3-phospho-(1'-sn-glycero-3'-phosphate) + CMP + H(+) [RHEA:12593]

Pathway: phosphatidylglycerol biosynthesis (phospholipid metabolism) in Sellimonas intestinalis.
